Selenocompound metabolism - Imperialibacter roseus
KEGG pathway iro00450
Organism: Imperialibacter roseus (Prokaryotes > Bacteria > Bacteroidota > Imperialibacter)
Derived from the reference map by orthology, which does not show that the pathway is active here.
Only part of this genome's gene assignments is listed here.
Class: Metabolism > Metabolism of other amino acids

Reactions:
L-Selenocysteine => L-Alanine + Hydrogen selenide. L-Selenocysteine + Reduced acceptor <=> Hydrogen selenide + L-Alanine + Acceptor (R03599, EC 4.4.1.16). Catalysed by cysteine desulfurase / selenocysteine lyase: RT717_13685.
Hydrogen selenide => Selenophosphoric acid. ATP + Hydrogen selenide + H2O <=> AMP + Selenophosphoric acid + Orthophosphate (R03595, EC 2.7.9.3). Catalysed by selenide, water dikinase: selD (RT717_11700).
L-Seryl-tRNA(Sec) + Selenophosphoric acid => L-Selenocysteinyl-tRNA(Sec). L-Seryl-tRNA(Sec) + Selenophosphoric acid <=> L-Selenocysteinyl-tRNA(Sec) + Orthophosphate (R08219, EC 2.9.1.1). Catalysed by L-seryl-tRNA(Ser) seleniumtransferase: RT717_07580.
Selenate => Adenylyl selenate. ATP + Selenate <=> Diphosphate + Adenylyl selenate (R04929, EC 2.7.7.4). Catalysed by sulfate adenylyltransferase subunit 1: cysN (RT717_24915); sulfate adenylyltransferase subunit 2: cysD (RT717_24920).
L-Selenocysteine => L-Selenocystathionine. O-Phosphorylhomoserine + L-Selenocysteine <=> L-Selenocystathionine + Orthophosphate (R04944, EC 2.5.1.48). Catalysed by cystathionine gamma-synthase: RT717_02345.
Selenohomocysteine => L-Selenomethionine. Selenohomocysteine + 5-Methyltetrahydropteroyltri-L-glutamate <=> L-Selenomethionine + Tetrahydropteroyltri-L-glutamate (R09365, EC 2.1.1.13). Catalysed by 5-methyltetrahydrofolate--homocysteine methyltransferase: metH (RT717_03555).
L-Selenomethionine => Selenomethionyl-tRNA(Met). ATP + L-Selenomethionine + tRNA(Met) <=> AMP + Diphosphate + Selenomethionyl-tRNA(Met) (R04773, EC 6.1.1.10). Catalysed by methionyl-tRNA synthetase: metG (RT717_04240).
L-Selenocysteine => L-Selenocystathionine. O-Succinyl-L-homoserine + L-Selenocysteine <=> L-Selenocystathionine + Succinate (R04946, EC 2.5.1.48). Catalysed by cystathionine gamma-synthase: RT717_02345.
